Phosphatidylglycerol biosynthesis in Phytopseudomonas straminea

Class: Phospholipid metabolism. Proteins placed by automatic annotation (unreviewed entries).

Sub-pathway: phosphatidylglycerol from CDP-diacylglycerol
Step 2 of 2: phosphatidylglycerophosphatase (EC 3.1.3.27). Genes: SAMN05216372_106236 (A0A1I1WWU8)
  a 1,2-diacyl-sn-glycero-3-phospho-(1'-sn-glycero-3'-phosphate) + H2O = a 1,2-diacyl-sn-glycero-3-phospho-(1'-sn-glycerol) + phosphate [RHEA:33751]
